MapMan bin: Coenzyme metabolism > FMN/FAD biosynthesis > pyrimidine phosphatase (PyrP)
Species: Chenopodium quinoa
Database: MapMan bin assignment (MapMan store resource 546)
Identifier: 7.10.6
Parent bin: Coenzyme metabolism > FMN/FAD biosynthesis

Genes assigned to this bin (2):
- aur62010675-ra
- aur62017208-ra
